Beta-carotene biosynthesis in Rhynchosporium agropyri

Class: Carotenoid biosynthesis. Proteins placed by automatic annotation (unreviewed entries).

Member: lycopene beta-cyclase (EC 5.5.1.19); 15-cis-phytoene synthase (EC 2.5.1.32). Genes: RAG0_06998 (A0A1E1KJF0)
  all-trans-lycopene = gamma-carotene [RHEA:32219]
  gamma-carotene = all-trans-beta-carotene [RHEA:32239]
  2 (2E,6E,10E)-geranylgeranyl diphosphate = 15-cis-phytoene + 2 diphosphate [RHEA:34475]
